Fatty acid biosynthesis in Alloprevotella rava F0323

Class: Lipid metabolism. Proteins placed by automatic annotation (unreviewed entries).

Member: beta-ketoacyl-[acyl-carrier-protein] synthase III (EC 2.3.1.180). Genes: fabH (HMPREF9332_00315, G5G9R4)
  malonyl-[ACP] + acetyl-CoA + H(+) = 3-oxobutanoyl-[ACP] + CO2 + CoA [RHEA:12080]
Member: 3-oxoacyl-[acyl-carrier-protein] reductase (EC 1.1.1.100). Genes: HMPREF9332_00932 (G5GBI1)
  a (3R)-hydroxyacyl-[ACP] + NADP(+) = a 3-oxoacyl-[ACP] + NADPH + H(+) [RHEA:17397]
Member: beta-ketoacyl-[acyl-carrier-protein] synthase I (EC 2.3.1.41); beta-ketoacyl-[acyl-carrier-protein] synthase II (EC 2.3.1.179). Genes: HMPREF9332_01102 (G5GC01)
  a fatty acyl-[ACP] + malonyl-[ACP] + H(+) = a 3-oxoacyl-[ACP] + holo-[ACP] + CO2 [RHEA:22836]
  (9Z)-hexadecenoyl-[ACP] + malonyl-[ACP] + H(+) = 3-oxo-(11Z)-octadecenoyl-[ACP] + holo-[ACP] + CO2 [RHEA:55040]
Other members. Genes: acpP (HMPREF9332_01103, G5GC02)
